MapMan bin: Protein biosynthesis > organelle machinery > mitochondrial ribosome > large ribosomal subunit proteome > component mtRPL29
Species: Oryza sativa ssp. japonica
Database: MapMan bin assignment (PLAZA 5.0)
Identifier: 17.7.1.1.26
Parent bin: Protein biosynthesis > organelle machinery > mitochondrial ribosome > large ribosomal subunit proteome

Genes assigned to this bin (1):
- LOC4339986 (uncharacterized LOC4339986)
